# Protein biosynthesis > ribosome biogenesis > small ribosomal subunit (SSU) > SSU proteome > component RPS27

Organism: Citrus clementina
Source: MapMan bin assignment (PLAZA 5.0)

Genes assigned to this bin (4):
Ciclev10017430m.g Ciclev10017799m.g LOC18051346 LOC18051349

Identifier: 17.1.3.1.28
Parent bin: Protein biosynthesis > ribosome biogenesis > small ribosomal subunit (SSU) > SSU proteome
